EV release from cardiac cells and their functional effects
Organism: Canis familiaris. WikiPathways WP3297.
This pathway was inferred from Homo sapiens pathway WP3297.gpml (WP3297_r106734) with a 87.0% conversion rate.
Classified as: aortic smooth muscle cell; monocyte; regulatory pathway; fibroblast; cardiac muscle cell; aortic endothelial cell; endothelial cell; microvascular endothelial cell

Summary of reported EV release from cardiac cells in culture and their functional effects. EV release has been reported in numerous cell lines and primary cultures, both at baseline and in response to stimuli. Transfer of EVs between cell types has been demonstrated as well as delivery of cargo.

Note that this pathway represents a review of multiple studies in multiple organisms. This pathway displays the human orthologs.

HUVEC: human aortic endothelial cell

HMEC-1: human microvascular endothelial cell

HASMC: human aortic smooth muscle cell

NRVM: neonatal rat ventricular myocyte.


Adapted from Danielson KM, Das S. Extracellular Vesicles in Heart Disease: Excitement for the Future? Exosomes Microvesicles, 2014. http://www.ncbi.nlm.nih.gov/pubmed/25429310

Interactions (the order is not curated; it follows the arrows of the diagram):
1. cell -> MIR150 (PMID 20603081)
2. MIR150 -| MYB
3. MYB -> Migration
4. (Homocysteine, Ox-LDL) -> cell (PMID 19555663)
5. PRL -> MIR146A (PMID 23619365)
6. MIR146A -> hsa-miR-146a-5p (PMID 23619365)
7. hsa-miR-146a-5p -| ERBB4 (PMID 23619365)
8. ERBB4 -> Decreased metabolic activity
9. KLF2 -> (MIR143, hsa-miR-145-5p) (PMID 22327366)
10. (MIR143, hsa-miR-145-5p) -| Multiple targets (PMID 22327366)
11. Serum starvation -> MIR126 (PMID 19996457)
12. MIR126 -| RGS16 (PMID 19996457)
13. MIR126 -> cell
14. RGS16 -> CXCL12
15. Hypoxia -> TNFalpha mRNA (PMID 23085511)
16. Ethanol -> Ethanol
17. TNFalpha mRNA -> Apoptosis

Genes and proteins (12): TNFalpha mRNA, ERBB4, MIR126, MIR146A, MIR150, MIR143, KLF2, CXCL12, PRL, RGS16, MYB, hsa-miR-146a-5p

Metabolites: Homocysteine, Ox-LDL, Ethanol

Diagram labels: Monocyte (THP-1); Endothelial cells (HUVECs, HMEC-1, and rat aortic endothelial cells); Apoptotic body; Smooth muscle cells (HASMCs); DNA RNA; Fibroblast (NIH-3T3); Cardiomyocyte (NRVM, adult rat cardiomyocyte, HL-1); Cardiomyocyte (NRVM)
References:
- Zernecke A et al. (2009) Delivery of microRNA-126 by apoptotic bodies induces CXCL12-dependent vascular protection. Sci Signal. PMID 19996457
- Zhang Y et al. (2010) Secreted monocytic miR-150 enhances targeted endothelial cell migration. Mol Cell. PMID 20603081
- Danielson KM et al. (2014) Extracellular Vesicles in Heart Disease: Excitement for the Future ? Exosomes Microvesicles. PMID 25429310
- Yu X et al. (2012) Mechanism of TNF-α autocrine effects in hypoxic cardiomyocytes: initiated by hypoxia inducible factor 1α, presented by exosomes. J Mol Cell Cardiol. PMID 23085511
- Zhan R et al. (2009) Heat shock protein 70 is secreted from endothelial cells by a non-classical pathway involving exosomes. Biochem Biophys Res Commun. PMID 19555663
- Malik ZA et al. (2013) Cardiac myocyte exosomes: stability, HSP60, and proteomics. Am J Physiol Heart Circ Physiol. PMID 23376832
- Halkein J et al. (2013) MicroRNA-146a is a therapeutic target and biomarker for peripartum cardiomyopathy. J Clin Invest. PMID 23619365
- Gupta S et al. (2007) HSP60 trafficking in adult cardiac myocytes: role of the exosomal pathway. Am J Physiol Heart Circ Physiol. PMID 17307989
- Hergenreider E et al. (2012) Atheroprotective communication between endothelial cells and smooth muscle cells through miRNAs. Nat Cell Biol. PMID 22327366